Organism: Planctomicrobium piriforme. Proteins placed by automatic annotation (unreviewed entries).

Member: lipid IVA 3-deoxy-D-manno-octulosonic acid transferase (EC 2.4.99.12). Genes: SAMN05421753_11188 (A0A1I3K1F1)
  lipid IVA (E. coli) + CMP-3-deoxy-beta-D-manno-octulosonate = alpha-Kdo-(2->6)-lipid IVA (E. coli) + CMP + H(+) [RHEA:28066]

Pathway: LPS core biosynthesis (bacterial outer membrane biogenesis) in Planctomicrobium piriforme.
